Organism: Micromonas commoda
Source: MapMan bin assignment (PLAZA 5.0)

Component RPN1 (1):
MCO09G281

Component RPN11 (1):
MCO11G268

Component RPN12 (1):
MCO10G293

Component RPN13 (1):
MCO02G027

Component RPN2 (1):
MCO15G137

Component RPN3 (1):
MCO09G616

Component RPN5 (1):
MCO16G073

Component RPN6 (1):
MCO16G133

Component RPN7 (1):
MCO04G155

Component RPN8 (1):
MCO11G577

Component RPN9 (1):
MCO12G099

Component RPN10 (1):
MCO01G757

MapMan bin: Protein homeostasis > ubiquitin-proteasome system > 26S proteasome > 19S regulatory particle > non-ATPase components
Identifier: 19.2.5.2.2
Parent bin: Protein homeostasis > ubiquitin-proteasome system > 26S proteasome > 19S regulatory particle
Child terms with annotated genes: Protein homeostasis > ubiquitin-proteasome system > 26S proteasome > 19S regulatory particle > non-ATPase components > regulatory component RPN1 (1); Protein homeostasis > ubiquitin-proteasome system > 26S proteasome > 19S regulatory particle > non-ATPase components > regulatory component RPN11 (1); Protein homeostasis > ubiquitin-proteasome system > 26S proteasome > 19S regulatory particle > non-ATPase components > regulatory component RPN12 (1); Protein homeostasis > ubiquitin-proteasome system > 26S proteasome > 19S regulatory particle > non-ATPase components > regulatory component RPN13 (1); Protein homeostasis > ubiquitin-proteasome system > 26S proteasome > 19S regulatory particle > non-ATPase components > regulatory component RPN2 (1); Protein homeostasis > ubiquitin-proteasome system > 26S proteasome > 19S regulatory particle > non-ATPase components > regulatory component RPN3 (1); Protein homeostasis > ubiquitin-proteasome system > 26S proteasome > 19S regulatory particle > non-ATPase components > regulatory component RPN5 (1); Protein homeostasis > ubiquitin-proteasome system > 26S proteasome > 19S regulatory particle > non-ATPase components > regulatory component RPN6 (1); Protein homeostasis > ubiquitin-proteasome system > 26S proteasome > 19S regulatory particle > non-ATPase components > regulatory component RPN7 (1); Protein homeostasis > ubiquitin-proteasome system > 26S proteasome > 19S regulatory particle > non-ATPase components > regulatory component RPN8 (1); Protein homeostasis > ubiquitin-proteasome system > 26S proteasome > 19S regulatory particle > non-ATPase components > regulatory component RPN9 (1); Protein homeostasis > ubiquitin-proteasome system > 26S proteasome > 19S regulatory particle > non-ATPase components > regulatory component RPN10 (1)
